Organism: Aquimarina brevivitae. Proteins placed by automatic annotation (unreviewed entries).

Sub-pathway: dUMP from dCTP (dUTP route)
Step 2 of 2: dUTP diphosphatase (EC 3.6.1.23). Genes: dut (EV197_0459, A0A4Q7PHI4)
  dUTP + H2O = dUMP + diphosphate + H(+) [RHEA:10248]

Pathway: dUMP biosynthesis (pyrimidine metabolism) in Aquimarina brevivitae.
